Thiamine metabolism in unclassified Agathobaculum (metagenomic species pangenome msp_1128)
Subsystem of Gut microbiome atlas model msp_1128, a genome-scale metabolic model of unclassified Agathobaculum (metagenomic species pangenome msp_1128). It holds 7 reactions.
The model file names no subsystems; reactions are grouped by the subsystem or pathway that their identifiers have in BiGG, VMH, KEGG or MetaCyc, so a group may be only a fragment of its pathway.

reaction | equation | compartment | EC | gene rule | PMID
rxn03108: ATP:4-amino-2-methyl-5-phosphomethylpyrimidine phosphotransferase | ATP + 4-Amino-5-phosphomethyl-2-methylpyrimidine ⇌ ADP + 4-Amino-2-methyl-5-diphosphomethylpyrimidine | cytosol | 2.7.4.7 | - | -
rxn02305: 2-Methyl-4-amino-5-hydroxymethylpyrimidine-diphosphate:4-methyl-5- | H+ + 4-Methyl-5--2-phosphoethyl-thiazole + 4-Amino-2-methyl-5-diphosphomethylpyrimidine ⇌ PPi + Thiamine phosphate | cytosol | 2.5.1.3 | - | -
rxn01539: thiamin phosphatase, extracellular | H2O + Thiamine phosphate → Phosphate + H+ + Thiamin | cytosol | 3.1.3.-, 3.1.3.2 | - | -
rxn00440: ATP:thiamin pyrophosphotransferase | ATP + Thiamin → AMP + TPP | cytosol | 2.7.6.2 | - | -
rxn00437: ATP:thiamin pyrophosphotransferase | ATP + TPP ⇌ ADP + Thiamin triphosphate | cytosol | 2.7.4.15, 2.7.6.2 | - | -
rxn03909: 1-Deoxy-D-xylulose-5-phosphate pyruvate-lyase (carboxylating) | Pyruvate + H+ + Glyceraldehyde3-phosphate → CO2 + 1-deoxy-D-xylulose5-phosphate | cytosol | 2.2.1.7 | - | -
rxn07292: L-cysteine:[ThiI] sulfurtransferase | L-Cysteine + C15811 ⇌ L-Alanine + C15812 | cytosol | 2.8.1.7 | - | -